Gluconeogenesis in Aequorivita soesokkakensis

Class: Carbohydrate biosynthesis. Proteins placed by automatic annotation (unreviewed entries).

Member: glucose-6-phosphate isomerase (EC 5.3.1.9). Genes: pgi (A7A78_10240, A0A1A9LFE4)
  alpha-D-glucose 6-phosphate = beta-D-fructose 6-phosphate [RHEA:11816]
Member: triose-phosphate isomerase (EC 5.3.1.1). Genes: tpiA (A7A78_09590, A0A1A9LGD5)
  D-glyceraldehyde 3-phosphate = dihydroxyacetone phosphate [RHEA:18585]
Member: phosphoenolpyruvate carboxykinase (ATP) (EC 4.1.1.49). Genes: pckA (A7A78_12020, A0A1A9LEJ2)
  oxaloacetate + ATP = phosphoenolpyruvate + ADP + CO2 [RHEA:18617]
